IMP biosynthesis via de novo pathway in Natrialba taiwanensis DSM 12281

Class: Purine metabolism. Proteins placed by automatic annotation (unreviewed entries).

Sub-pathway: 5-amino-1-(5-phospho-D-ribosyl)imidazole from N(2)-formyl-N(1)-(5-phospho-D-ribosyl)glycinamide
Step 1 of 2: phosphoribosylformylglycinamidine synthase (EC 6.3.5.3). Genes: purL (C484_19492, L9ZGG1), purS (C484_14923, L9ZS40)
  N(2)-formyl-N(1)-(5-phospho-beta-D-ribosyl)glycinamide + L-glutamine + ATP + H2O = 2-formamido-N(1)-(5-O-phospho-beta-D-ribosyl)acetamidine + L-glutamate + ADP + phosphate + H(+) [RHEA:17129]
Step 1 of 2: phosphoribosylformylglycinamidine synthase (EC 6.3.5.3); glutaminase (EC 3.5.1.2). Genes: purQ (C484_14918, L9ZQV1)
  N(2)-formyl-N(1)-(5-phospho-beta-D-ribosyl)glycinamide + L-glutamine + ATP + H2O = 2-formamido-N(1)-(5-O-phospho-beta-D-ribosyl)acetamidine + L-glutamate + ADP + phosphate + H(+) [RHEA:17129]
  L-glutamine + H2O = L-glutamate + NH4(+) [RHEA:15889]
Step 2 of 2: phosphoribosylformylglycinamidine cyclo-ligase (EC 6.3.3.1). Genes: purM (C484_19692, L9ZGJ3)
  2-formamido-N(1)-(5-O-phospho-beta-D-ribosyl)acetamidine + ATP = 5-amino-1-(5-phospho-beta-D-ribosyl)imidazole + ADP + phosphate + H(+) [RHEA:23032]

Sub-pathway: 5-amino-1-(5-phospho-D-ribosyl)imidazole-4-carboxylate from 5-amino-1-(5-phospho-D-ribosyl)imidazole (N5-CAIR route)
Step 1 of 2: 5-(carboxyamino)imidazole ribonucleotide synthase (EC 6.3.4.18). Genes: purK (C484_20762, L9ZGX3)
  5-amino-1-(5-phospho-beta-D-ribosyl)imidazole + hydrogencarbonate + ATP = 5-carboxyamino-1-(5-phospho-D-ribosyl)imidazole + ADP + phosphate + 2 H(+) [RHEA:19317]
Step 2 of 2: 5-(carboxyamino)imidazole ribonucleotide mutase (EC 5.4.99.18). Genes: purE (C484_20767, L9ZI91)
  5-carboxyamino-1-(5-phospho-D-ribosyl)imidazole + H(+) = 5-amino-1-(5-phospho-D-ribosyl)imidazole-4-carboxylate [RHEA:13193]

Sub-pathway: 5-amino-1-(5-phospho-D-ribosyl)imidazole-4-carboxamide from 5-amino-1-(5-phospho-D-ribosyl)imidazole-4-carboxylate
Step 1 of 2: phosphoribosylaminoimidazolesuccinocarboxamide synthase (EC 6.3.2.6). Genes: purC (C484_14948, L9ZS45)
  5-amino-1-(5-phospho-D-ribosyl)imidazole-4-carboxylate + L-aspartate + ATP = (2S)-2-[5-amino-1-(5-phospho-beta-D-ribosyl)imidazole-4-carboxamido]succinate + ADP + phosphate + 2 H(+) [RHEA:22628]
Step 2 of 2: adenylosuccinate lyase (EC 4.3.2.2). Genes: C484_14488 (L9ZRU7)
  N(6)-(1,2-dicarboxyethyl)-AMP = fumarate + AMP [RHEA:16853]
  (2S)-2-[5-amino-1-(5-phospho-beta-D-ribosyl)imidazole-4-carboxamido]succinate = 5-amino-1-(5-phospho-beta-D-ribosyl)imidazole-4-carboxamide + fumarate [RHEA:23920]

Sub-pathway: IMP from 5-formamido-1-(5-phospho-D-ribosyl)imidazole-4-carboxamide
Step 1 of 1: IMP cyclohydrolase (EC 3.5.4.10). Genes: purO (C484_16434, L9ZPM8)
  IMP + H2O = 5-formamido-1-(5-phospho-D-ribosyl)imidazole-4-carboxamide [RHEA:18445]

Sub-pathway: N(1)-(5-phospho-D-ribosyl)glycinamide from 5-phospho-alpha-D-ribose 1-diphosphate
Step 1 of 2: amidophosphoribosyltransferase (EC 2.4.2.14). Genes: purF (C484_12316, L9ZXJ8)
  5-phospho-beta-D-ribosylamine + L-glutamate + diphosphate = 5-phospho-alpha-D-ribose 1-diphosphate + L-glutamine + H2O [RHEA:14905]
Step 2 of 2: phosphoribosylamine--glycine ligase (EC 6.3.4.13). Genes: purD (C484_22093, L9ZEV7)
  5-phospho-beta-D-ribosylamine + glycine + ATP = N(1)-(5-phospho-beta-D-ribosyl)glycinamide + ADP + phosphate + H(+) [RHEA:17453]
